L-lysine degradation via saccharopine pathway in Chloropsis cyanopogon

Class: Amino-acid degradation. Proteins placed by automatic annotation (unreviewed entries).

Other members. Genes: Dlst (CHLCYA_R03713, A0A852BAN5)
